Pathway: Biosynthesis of various antibiotics - Dickeya ananatis
KEGG pathway dad00998
Organism: Dickeya ananatis (Prokaryotes > Bacteria > Enterobacteria > Dickeya)
Derived from the reference map by orthology, which does not show that the pathway is active here.
Only part of this genome's gene assignments is listed here.
Class: Metabolism > Biosynthesis of other secondary metabolites

Reactions:
- Prephenate => 3-[(4R)-4-Hydroxycyclohexa-1,5-dien-1-yl]-2-oxopropanoate. Prephenate <=> 3-[(4R)-4-Hydroxycyclohexa-1,5-dien-1-yl]-2-oxopropanoate + CO2 (R10934, EC 4.1.1.100). Catalysed by prephenate decarboxylase: V6C41_15145.
